A KEGG organism pathway
Organism: Escherichia fergusonii (Prokaryotes > Bacteria > Enterobacteria > Escherichia)
The steps and any description are KEGG's general ones. This genome's genes are matched to them by orthology.

## Genes
rpoB (EFER_3767): RNA polymerase, beta subunit [K03043; EC 2.7.7.6]
rpoC (EFER_3766): RNA polymerase, beta prime subunit [K03046; EC 2.7.7.6]
rpoA (EFER_3279): RNA polymerase, alpha subunit [K03040; EC 2.7.7.6]
rpoZ (EFER_3941): RNA polymerase, omega subunit [K03060; EC 2.7.7.6]

This pathway is RNA polymerase - Escherichia fergusonii.
KEGG pathway efe03020
Class: Genetic Information Processing > Transcription
